Organism: Lachnellula willkommii. Proteins placed by automatic annotation (unreviewed entries).

Sub-pathway: (R)-pantoate from 3-methyl-2-oxobutanoate
Step 1 of 2: 3-methyl-2-oxobutanoate hydroxymethyltransferase (EC 2.1.2.11). Genes: panB (LAWI1_G002465, A0A559MK12)
  (6R)-5,10-methylene-5,6,7,8-tetrahydrofolate + 3-methyl-2-oxobutanoate + H2O = 2-dehydropantoate + (6S)-5,6,7,8-tetrahydrofolate [RHEA:11824]

Sub-pathway: (R)-pantothenate from (R)-pantoate and beta-alanine
Step 1 of 1: pantoate--beta-alanine ligase (AMP-forming) (EC 6.3.2.1). Genes: PAN6 (LAWI1_G004002, A0A559MD72)
  (R)-pantoate + beta-alanine + ATP = (R)-pantothenate + AMP + diphosphate + H(+) [RHEA:10912]

Pathway: (R)-pantothenate biosynthesis (cofactor biosynthesis) in Lachnellula willkommii.
